FOXI1: predicted functional interactions
Reactome functional interaction network. Organism: Homo sapiens.

- FOXI1 has a predicted functional interaction (classifier score) with ARID1B (0.91), ARID4B (0.91), BCL9 (0.89), DPF1 (0.93), DPF2 (0.94), ELF1 (0.90), FOXI2 (0.93), FOXK1 (0.90), FOXK2 (0.90), GATA5 (0.92), GCM1 (0.90), HOXB6 (0.90), MLLT10 (0.91), NCOR2 (0.89), NFIA (0.94), NFIB (0.94), NFIC (0.94), PIN1 (0.89), RCOR3 (0.93), SATB2 (0.91), SMARCA2 (0.91), TBL1X (0.89), TCF7L2 (0.89), TLE1 (0.91), TLE3 (0.95), TLE4 (0.95), WWOX (0.89), ZFHX4 (0.91), ZIC3 (0.92).